One subsystem of EMBL GEMs Belliella pelovolcani DSM 46698, a genome-scale metabolic model of Belliella pelovolcani DSM 46698: 6 reactions and 8 genes.
The model file names no subsystems; reactions are grouped by the subsystem or pathway that their identifiers have in BiGG, VMH, KEGG or MetaCyc, so a group may be only a fragment of its pathway.

reaction | equation | compartment | EC | gene rule | PMID
Nicotinate-mononucleotide adenylyltransferase | ATP + Deamino-NAD+ + L-Glutamine + H2O → AMP + L-Glutamate + H+ + Nicotinamide adenine dinucleotide + Diphosphate | cytosol | 6.3.5.1 | WP_076499306.1 or WP_076501532.1 | -
Nicotinamide ribonucleotide phosphohydrolase | H2O + NMN → Phosphate + N Ribosylnicotinamide C11H15N2O5 | cytosol | 3.1.3.5 | WP_076500816.1 or WP_076501840.1 or WP_076502725.1 | -
Purine nucleoside phosphorylase | Phosphate + N Ribosylnicotinamide C11H15N2O5 ⇌ H+ + Nicotinamide + Alpha-D-Ribose 1-phosphate | cytosol | 2.4.2.1 | WP_076497331.1 or WP_076500057.1 or WP_076500058.1 | -
Nucleotide phosphatase | H+ + Nicotinate + Alpha-D-Ribose 1-phosphate → Phosphate + Nicotinate D-ribonucleoside | cytosol | 2.4.2.1 | WP_076500057.1 | -
Nicotinate D-ribonucleotide synthase (ATP) | ATP + Nicotinate D-ribonucleoside → ADP + H+ + Nicotinate D-ribonucleotide | cytosol | 2.7.1.173 | WP_076501840.1 or WP_076502725.1 | -
5'-nucleotidase | H2O + Nicotinate D-ribonucleotide → Phosphate + Nicotinate D-ribonucleoside | cytosol | 3.1.3.5 | WP_076500816.1 or WP_076501840.1 | -

Subsystem: NAD Metabolism